Cysteine and methionine metabolism - Harpegnathos saltator (Jerdon's jumping ant)
KEGG pathway hst00270
Organism: Harpegnathos saltator (Jerdon's jumping ant) (Eukaryotes > Animals > Insects > Hymenoptera)
Projected from a reference pathway through KEGG orthologs, so not all of it need apply to this organism.
Class: Metabolism > Amino acid metabolism

Cysteine and methionine are sulfur-containing amino acids. Cysteine is synthesized from serine through different pathways in different organism groups. In bacteria and plants, cysteine is converted from serine (via acetylserine) by transfer of hydrogen sulfide. In animals, methionine-derived homocysteine is used as sulfur source and its condensation product with serine (cystathionine) is converted to cysteine. Cysteine is metabolized to pyruvate in multiple routes. Methionine is an essential amino acid, which animals cannot synthesize. In bacteria and plants, methionine is synthesized from aspartate. S-Adenosylmethionine (SAM), synthesized from methionine and ATP, is a methyl group donor in many important transfer reactions including DNA methylation for regulation of gene expression. SAM may also be used to regenerate methionine in the methionine salvage pathway.

## Methionine degradation (module M00035, complete in this genome)
(1) L-Methionine => S-Adenosyl-L-methionine. Orthophosphate + Diphosphate + S-Adenosyl-L-methionine <=> ATP + L-Methionine + H2O (R00177, EC 2.5.1.6). Catalysed by S-adenosylmethionine synthetase: Sam-S (105190800).
(2) S-Adenosyl-L-methionine => S-Adenosyl-L-homocysteine. S-Adenosyl-L-methionine + DNA cytosine <=> S-Adenosyl-L-homocysteine + 5-Methylcytosine in DNA (R04858, EC 2.1.1.37). Catalysed by DNA (cytosine-5)-methyltransferase 1: Dnmt1a (105190601).
(3) S-Adenosyl-L-homocysteine => L-Homocysteine. S-Adenosyl-L-homocysteine + H2O <=> Adenosine + L-Homocysteine (R00192, EC 3.13.2.1). Catalysed by adenosylhomocysteinase: Ahcy (105183206), 105190192.
(4) L-Serine + L-Homocysteine => L-Cystathionine. L-Serine + L-Homocysteine <=> L-Cystathionine + H2O (R01290, EC 4.2.1.22). Catalysed by cystathionine beta-synthase: Cbs (105181778).

## Methionine salvage pathway (module M00034, partly present)
(1) L-Methionine => S-Adenosyl-L-methionine. Reaction R00177 (Sam-S), as in step 1 of module M00035.
(2) S-Adenosyl-L-methionine => S-Adenosylmethioninamine. S-Adenosyl-L-methionine + H+ <=> S-Adenosylmethioninamine + CO2 (R00178, EC 4.1.1.50). Catalysed by S-adenosylmethionine decarboxylase: SamDC (105184216).
(3) S-Adenosylmethioninamine => 5'-Methylthioadenosine. S-Adenosylmethioninamine + Putrescine <=> 5'-Methylthioadenosine + Spermidine (R01920, EC 2.5.1.16). Catalysed by spermidine synthase: SpdS (105189052).
(4) 5'-Methylthioadenosine => 5-Methylthio-D-ribose. Reaction R01401. No gene is listed for this step.
(5) 5-Methylthio-D-ribose => S-Methyl-5-thio-D-ribose 1-phosphate. Reaction R04143. No gene is listed for this step.
Alternative to steps 4-5: 5'-Methylthioadenosine => S-Methyl-5-thio-D-ribose 1-phosphate. 5'-Methylthioadenosine + Orthophosphate <=> Adenine + S-Methyl-5-thio-D-ribose 1-phosphate (R01402, EC 2.4.2.28). Catalysed by 5'-methylthioadenosine phosphorylase: 105186337.
(6) S-Methyl-5-thio-D-ribose 1-phosphate <=> S-Methyl-5-thio-D-ribulose 1-phosphate (R04420, EC 5.3.1.23). Catalysed by methylthioribose-1-phosphate isomerase: 105185690.
(7) S-Methyl-5-thio-D-ribulose 1-phosphate => 2,3-Diketo-5-methylthiopentyl-1-phosphate. S-Methyl-5-thio-D-ribulose 1-phosphate <=> 2,3-Diketo-5-methylthiopentyl-1-phosphate + H2O (R07392, EC 4.2.1.109). Catalysed by methylthioribulose-1-phosphate dehydratase: 105190325.
(8) 2,3-Diketo-5-methylthiopentyl-1-phosphate => 2-Hydroxy-3-keto-5-methylthiopentenyl-1-phosphate. Reaction R07393. No gene is listed for this step.
(9) 2-Hydroxy-3-keto-5-methylthiopentenyl-1-phosphate => 1,2-Dihydroxy-5-(methylthio)pent-1-en-3-one. Reaction R07394. No gene is listed for this step.
Alternative to steps 8-9: 2,3-Diketo-5-methylthiopentyl-1-phosphate => 1,2-Dihydroxy-5-(methylthio)pent-1-en-3-one. 2,3-Diketo-5-methylthiopentyl-1-phosphate + H2O <=> 1,2-Dihydroxy-5-(methylthio)pent-1-en-3-one + Orthophosphate (R07395, EC 3.1.3.77). Catalysed by enolase-phosphatase E1: Enoph (105192493).
(10) 1,2-Dihydroxy-5-(methylthio)pent-1-en-3-one => 4-Methylthio-2-oxobutanoic acid. 1,2-Dihydroxy-5-(methylthio)pent-1-en-3-one + Oxygen <=> 4-Methylthio-2-oxobutanoic acid + Formate (R07364, EC 1.13.11.54). Catalysed by 1,2-dihydroxy-3-keto-5-methylthiopentene dioxygenase: Adi1 (105185016).
(11) 4-Methylthio-2-oxobutanoic acid => L-Methionine. 4-Methylthio-2-oxobutanoic acid + L-Glutamate <=> L-Methionine + 2-Oxoglutarate (R07396, EC 2.6.1.5). Catalysed by tyrosine aminotransferase: Tat (105186474).

## Further reactions
L-Cystathionine => L-Homocysteine. L-Cystathionine + H2O <=> L-Homocysteine + Ammonia + Pyruvate (R01286, EC 4.4.1.13). Catalysed by kynurenine---oxoglutarate transaminase / cysteine-S-conjugate beta-lyase / glutamine---phenylpyruvate transaminase: Kyat (105180580).
L-Cystathionine <=> L-Cysteine. L-Cystathionine + H2O <=> L-Cysteine + Ammonia + 2-Oxobutanoate (R01001, EC 4.4.1.1). Catalysed by cystathionine gamma-lyase: 105192364, Cth (105192366).
S-Adenosyl-L-methionine => S-Adenosyl-L-homocysteine. S-Adenosyl-L-methionine + Glycine <=> S-Adenosyl-L-homocysteine + Sarcosine (R00367, EC 2.1.1.20). Catalysed by glycine N-methyltransferase: Gnmt (105191076).
S-Adenosylmethioninamine => 5'-Methylthioadenosine. S-Adenosylmethioninamine + Spermidine <=> 5'-Methylthioadenosine + Spermine (R02869, EC 2.5.1.22). Catalysed by spermine synthase: Sms (105184220).
1,2-Dihydroxy-5-(methylthio)pent-1-en-3-one => 3-(Methylthio)propanoate. 1,2-Dihydroxy-5-(methylthio)pent-1-en-3-one + Oxygen <=> 3-(Methylthio)propanoate + Formate + CO (R07363, EC 1.13.11.53). Catalysed by 1,2-dihydroxy-3-keto-5-methylthiopentene dioxygenase: Adi1.
L-Homocysteine => L-Methionine. S-Methyl-L-methionine + L-Homocysteine <=> 2 L-Methionine (R11063, EC 2.1.1.10). Catalysed by homocysteine S-methyltransferase: 105190725, 105190726, 105190727, 105190729, 105190733, 105190734, 105190730.
2-Oxobutanoate <=> (S)-2-Aminobutanoate. (S)-2-Aminobutanoate + 2-Oxoglutarate <=> 2-Oxobutanoate + L-Glutamate (R10991, EC 2.6.1.42). Catalysed by branched-chain amino acid aminotransferase: Bcat (105183034).
(S)-2-Aminobutanoate => gamma-L-Glutamyl-L-2-aminobutyrate. ATP + L-Glutamate + (S)-2-Aminobutanoate <=> ADP + Orthophosphate + gamma-L-Glutamyl-L-2-aminobutyrate (R10993, EC 6.3.2.2). Catalysed by glutamate---cysteine ligase catalytic subunit: Gclc (105187272); glutamate---cysteine ligase regulatory subunit: Gclm (105188736).
gamma-L-Glutamyl-L-2-aminobutyrate => Ophthalmate. ATP + gamma-L-Glutamyl-L-2-aminobutyrate + Glycine <=> ADP + Orthophosphate + Ophthalmate (R10994, EC 6.3.2.3). Catalysed by glutathione synthase: 105182075, 105182954.
L-Cysteine <=> Pyruvate. L-Cysteine + H2O <=> Hydrogen sulfide + Pyruvate + Ammonia (R00782, EC 4.4.1.1, 4.4.1.13). Catalysed by kynurenine---oxoglutarate transaminase / cysteine-S-conjugate beta-lyase / glutamine---phenylpyruvate transaminase: Kyat; cystathionine gamma-lyase: 105192364, Cth.
L-Cysteine => 3-Sulfino-L-alanine. L-Cysteine + Oxygen <=> 3-Sulfino-L-alanine (R00893, EC 1.13.11.20). Catalysed by cysteine dioxygenase: 105191842.
3-Sulfino-L-alanine => 3-Sulfinylpyruvate. 3-Sulfino-L-alanine + 2-Oxoglutarate <=> 3-Sulfinylpyruvate + L-Glutamate (R02619, EC 2.6.1.1). Catalysed by aspartate aminotransferase, cytoplasmic: Got1 (105184626); aspartate aminotransferase, mitochondrial: Got2 (105191173).
Mercaptopyruvate => 3-Mercaptolactate. 3-Mercaptolactate + NAD+ <=> Mercaptopyruvate + NADH + H+ (R03104, EC 1.1.1.27). Catalysed by L-lactate dehydrogenase: 105190700, 105190702, 105185196, 105185198.
L-Cysteine <=> Mercaptopyruvate. L-Cysteine + 2-Oxoglutarate <=> Mercaptopyruvate + Glutamate (R00896, EC 2.6.1.1). Catalysed by aspartate aminotransferase, cytoplasmic: Got1; aspartate aminotransferase, mitochondrial: Got2.
L-Cysteate <=> 3-Sulfopyruvate. L-Cysteate + 2-Oxoglutarate <=> 3-Sulfopyruvate + L-Glutamate (R02433, EC 2.6.1.1). Catalysed by aspartate aminotransferase, cytoplasmic: Got1; aspartate aminotransferase, mitochondrial: Got2.
L-Cystine => Thiocysteine. L-Cystine + H2O <=> Pyruvate + Ammonia + Thiocysteine (R02408, EC 4.4.1.1, 4.4.1.13). Catalysed by kynurenine---oxoglutarate transaminase / cysteine-S-conjugate beta-lyase / glutamine---phenylpyruvate transaminase: Kyat; cystathionine gamma-lyase: 105192364, Cth.
O-Phospho-L-serine <=> 3-Phosphonooxypyruvate. O-Phospho-L-serine + 2-Oxoglutarate <=> 3-Phosphonooxypyruvate + L-Glutamate (R04173, EC 2.6.1.52). Catalysed by phosphoserine aminotransferase: 105182306.
3-Phosphonooxypyruvate <=> 3-Phospho-D-glycerate. 3-Phospho-D-glycerate + NAD+ <=> 3-Phosphonooxypyruvate + NADH + H+ (R01513, EC 1.1.1.95). Catalysed by D-3-phosphoglycerate dehydrogenase / 2-oxoglutarate reductase: 105188969.
(2R)-3-Sulfolactate <=> 3-Sulfopyruvate. (2R)-3-Sulfolactate + NAD+ <=> 3-Sulfopyruvate + NADH + H+ (R07136, EC 1.1.1.37). Catalysed by malate dehydrogenase: Mdh1 (105188233); malate dehydrogenase: Mdh2 (105186315).

## Modules complete in this genome
Methionine degradation (M00035)
Cysteine biosynthesis, homocysteine + serine => cysteine (M00338)
